A KEGG organism pathway
Organism: Aythya fuligula (tufted duck) (Eukaryotes > Animals > Birds > Anseriformes)
Genes are placed on KEGG's reference pathway by orthology. The organism may not use every step.

Reactions
Malonyl-[acp] methyl ester => 3-Ketoglutaryl-[acp] methyl ester. Malonyl-[acp] methyl ester + Malonyl-[acyl-carrier protein] <=> 3-Ketoglutaryl-[acp] methyl ester + CO2 + Acyl-carrier protein (R10115, EC 2.3.1.179). Catalysed by 3-oxoacyl-[acyl-carrier-protein] synthase II: OXSM (116486013).
Glutaryl-[acp] methyl ester => 3-Ketopimeloyl-[acp] methyl ester. Glutaryl-[acp] methyl ester + Malonyl-[acyl-carrier protein] <=> 3-Ketopimeloyl-[acp] methyl ester + CO2 + Acyl-carrier protein (R10119, EC 2.3.1.179). Catalysed by 3-oxoacyl-[acyl-carrier-protein] synthase II: OXSM.
Biotin => Biotinyl-5'-AMP. ATP + Biotin <=> Diphosphate + Biotinyl-5'-AMP (R01074, EC 6.3.4.10, 6.3.4.11, 6.3.4.15, 6.3.4.9). Catalysed by biotin---protein ligase: HLCS (116493828).
Biotinyl-5'-AMP => Holo-[carboxylase]. Biotinyl-5'-AMP + Apo-[carboxylase] <=> AMP + Holo-[carboxylase] (R05145, EC 6.3.4.10, 6.3.4.11, 6.3.4.15, 6.3.4.9). Catalysed by biotin---protein ligase: HLCS.
Biocytin => L-Lysine + Biotin. Biocytin + H2O <=> Biotin + L-Lysine (R01077, EC 3.5.1.12). Catalysed by biotinidase: BTD (116486767).

Name of this pathway: Biotin metabolism - Aythya fuligula (tufted duck)
KEGG pathway aful00780
Class: Metabolism > Metabolism of cofactors and vitamins
